IMP biosynthesis via salvage pathway in Leptospira johnsonii

Class: Purine metabolism. Proteins placed by automatic annotation (unreviewed entries).

Sub-pathway: IMP from hypoxanthine
Step 1 of 1: hypoxanthine phosphoribosyltransferase (EC 2.4.2.8). Genes: hpt (LPTSP1_27990, A0A2P2D592)
  GMP + diphosphate = guanine + 5-phospho-alpha-D-ribose 1-diphosphate [RHEA:25424]
  IMP + diphosphate = hypoxanthine + 5-phospho-alpha-D-ribose 1-diphosphate [RHEA:17973]
